Pathway: Arginine and proline metabolism - Nicotiana attenuata (coyote tobacco)
KEGG pathway nau00330
Organism: Nicotiana attenuata (coyote tobacco) (Eukaryotes > Plants > Eudicots > Nightshade family)
Derived from the reference map by orthology, which does not show that the pathway is active here.
Class: Metabolism > Amino acid metabolism

## Proline metabolism (module M00972, complete in this genome)
(1) L-Ornithine <=> L-Glutamate 5-semialdehyde. L-Ornithine + 2-Oxoglutarate <=> L-Glutamate 5-semialdehyde + L-Glutamate (R00667, EC 2.6.1.13). Catalysed by ornithine--oxo-acid transaminase: 109238012.
(2) L-Glutamate 5-semialdehyde <=> (S)-1-Pyrroline-5-carboxylate. L-Glutamate 5-semialdehyde <=> (S)-1-Pyrroline-5-carboxylate + H2O (R03314). Non-enzymatic.
(3) (S)-1-Pyrroline-5-carboxylate <=> L-Proline. L-Proline + NAD+ <=> (S)-1-Pyrroline-5-carboxylate + NADH + H+ (R01248, EC 1.5.1.2). Catalysed by pyrroline-5-carboxylate reductase: 109209706. Alternatively: L-Proline + NADP+ <=> (S)-1-Pyrroline-5-carboxylate + NADPH + H+ (R01251, EC 1.5.1.2). Catalysed by pyrroline-5-carboxylate reductase: 109209706.
(4) L-Proline => (S)-1-Pyrroline-5-carboxylate. L-Proline + Quinone <=> (S)-1-Pyrroline-5-carboxylate + Hydroquinone (R01253, EC 1.5.5.2). Catalysed by proline dehydrogenase: 109226068, 109205646.

## Proline biosynthesis, glutamate => proline (module M00015, complete in this genome)
(1) L-Glutamate => L-Glutamyl 5-phosphate. ATP + L-Glutamate <=> ADP + L-Glutamyl 5-phosphate (R00239, EC 2.7.2.11). Catalysed by delta-1-pyrroline-5-carboxylate synthetase: 109233261, 109212426.
(2) L-Glutamyl 5-phosphate => L-Glutamate 5-semialdehyde. L-Glutamate 5-semialdehyde + Orthophosphate + NADP+ <=> L-Glutamyl 5-phosphate + NADPH + H+ (R03313, EC 1.2.1.41). Catalysed by delta-1-pyrroline-5-carboxylate synthetase: 109233261, 109212426.
(3) L-Glutamate 5-semialdehyde <=> (S)-1-Pyrroline-5-carboxylate. L-Glutamate 5-semialdehyde <=> (S)-1-Pyrroline-5-carboxylate + H2O (R03314). Non-enzymatic.
(4) (S)-1-Pyrroline-5-carboxylate <=> L-Proline. Reaction R01251 (109209706), as in step 3 of module M00972.

## Polyamine biosynthesis, arginine => ornithine => putrescine (module M00134, complete in this genome)
(1) L-Arginine => L-Ornithine. L-Arginine + H2O <=> L-Ornithine + Urea (R00551, EC 3.5.3.1). Catalysed by arginase: 109227699.
(2) L-Ornithine => Putrescine. L-Ornithine <=> Putrescine + CO2 (R00670, EC 4.1.1.17). Catalysed by ornithine decarboxylase: 109224818, 109206482.

## Polyamine biosynthesis, arginine => agmatine => putrescine => spermidine (module M00133, partly present)
(1) L-Arginine => Agmatine. L-Arginine <=> Agmatine + CO2 (R00566, EC 4.1.1.19). Catalysed by arginine decarboxylase: 109233416, 109219675.
(2) Agmatine => Putrescine. Reaction R01157. No gene is listed for this step.
(3) New starting compound: S-Adenosyl-L-methionine => S-Adenosylmethioninamine. S-Adenosyl-L-methionine + H+ <=> S-Adenosylmethioninamine + CO2 (R00178, EC 4.1.1.50). Catalysed by S-adenosylmethionine decarboxylase: 109243880, 109232750, 109231064, 109212838, 109210188, 109217294, 109217298, 109234538.
(4) S-Adenosylmethioninamine + Putrescine => Spermidine. S-Adenosylmethioninamine + Putrescine <=> 5'-Methylthioadenosine + Spermidine (R01920, EC 2.5.1.16). Catalysed by spermidine synthase: 109213904, 109235629, 109223522.

## Further reactions
- N4-Acetylaminobutanal => 4-Acetamidobutanoate. N4-Acetylaminobutanal + NAD+ + H2O <=> 4-Acetamidobutanoate + NADH + H+ (R05050, EC 1.2.1.3). Catalysed by aldehyde dehydrogenase (NAD+): 109227124, 109235412, 109226769, 109240285, 109242120; aldehyde dehydrogenase family 7 member A1: 109212832.
- L-Glutamate 5-semialdehyde => L-Glutamate. L-Glutamate 5-semialdehyde + NADP+ + H2O <=> L-Glutamate + NADPH + H+ (R13148, EC 1.2.1.88). Catalysed by 1-pyrroline-5-carboxylate dehydrogenase: 109211320.
- L-Arginine => N(omega)-Hydroxyarginine. L-Arginine + Oxygen + NADPH + H+ <=> N(omega)-Hydroxyarginine + NADP+ + H2O (R00558, EC 1.14.13.39). Catalysed by nitric oxide-associated protein 1, plant: 109209591.
- N(omega)-Hydroxyarginine => Nitric oxide. NADPH + 2 N(omega)-Hydroxyarginine + 2 Oxygen + H+ <=> NADP+ + 2 Nitric oxide + 2 L-Citrulline + 2 H2O (R00111, EC 1.14.13.39). Catalysed by nitric oxide-associated protein 1, plant: 109209591.
- 4-Guanidinobutanamide => 4-Guanidinobutanoate. 4-Guanidinobutanamide + H2O <=> 4-Guanidinobutanoate + Ammonia (R03180, EC 3.5.1.4). Catalysed by amidase: 109239193, 109216016, 109213168, 109223447, 109212894.
- Agmatine => N-Carbamoylputrescine. Agmatine + H2O <=> N-Carbamoylputrescine + Ammonia (R01416, EC 3.5.3.12). Catalysed by agmatine deiminase: 109231116.
- N-Carbamoylputrescine => Putrescine. N-Carbamoylputrescine + H2O <=> Putrescine + CO2 + Ammonia (R01152, EC 3.5.1.53). Catalysed by N-carbamoylputrescine amidase: 109218257.
- 4-Aminobutyraldehyde => 4-Aminobutanoate. 4-Aminobutyraldehyde + NADP+ + H2O <=> 4-Aminobutanoate + NADPH + H+ (R01986, EC 1.2.1.3). Catalysed by aldehyde dehydrogenase (NAD+): 109227124, 109235412, 109226769, 109240285, 109242120; aldehyde dehydrogenase family 7 member A1: 109212832.
- 4-Aminobutyraldehyde => 4-Aminobutanoate. 4-Aminobutyraldehyde + NAD+ + H2O <=> 4-Aminobutanoate + NADH + H+ (R02549, EC 1.2.1.3). Catalysed by aldehyde dehydrogenase (NAD+): 109227124, 109235412, 109226769, 109240285, 109242120; aldehyde dehydrogenase family 7 member A1: 109212832.
- Spermidine => 4-Aminobutyraldehyde. Spermidine + Oxygen + H2O <=> 1,3-Diaminopropane + 4-Aminobutyraldehyde + Hydrogen peroxide (R01914, EC 1.5.3.14). Catalysed by polyamine oxidase: 109236625.
- Spermine => Spermidine. Spermine + Oxygen + H2O <=> Spermidine + 3-Aminopropanal + Hydrogen peroxide (R09076, EC 1.5.3.16, 1.5.3.17). Catalysed by spermine oxidase: 109215569, 109207866, 109228480; polyamine oxidase: 109236625; polyamine oxidase: 109240600, 109243515, 109228574, 109226965.
- Spermidine => Putrescine. Spermidine + Oxygen + H2O <=> Putrescine + 3-Aminopropanal + Hydrogen peroxide (R09077, EC 1.5.3.17). Catalysed by polyamine oxidase: 109240600, 109243515, 109228574, 109226965.
- L-Glutamate 5-semialdehyde => L-Glutamate. L-Glutamate 5-semialdehyde + NAD+ + H2O <=> L-Glutamate + NADH + H+ (R00245, EC 1.2.1.88). Catalysed by 1-pyrroline-5-carboxylate dehydrogenase: 109211320.
- (S)-1-Pyrroline-5-carboxylate => L-Glutamate. (S)-1-Pyrroline-5-carboxylate + NAD+ + 2 H2O <=> L-Glutamate + NADH + H+ (R00707, EC 1.2.1.88). Catalysed by 1-pyrroline-5-carboxylate dehydrogenase: 109211320.
- L-Proline => Hydroxyproline. L-Proline + 2-Oxoglutarate + Oxygen <=> Hydroxyproline + Succinate + CO2 (R01252, EC 1.14.11.2). Catalysed by prolyl 4-hydroxylase: 109243888, 109223646, 109239425, 109206122, 109217936, 109224825, 109244832, 109231761, 109210887, 109225406, 109215336.
- L-1-Pyrroline-3-hydroxy-5-carboxylate => Hydroxyproline. Hydroxyproline + NAD+ <=> L-1-Pyrroline-3-hydroxy-5-carboxylate + NADH + H+ (R03291, EC 1.5.1.2). Catalysed by pyrroline-5-carboxylate reductase: 109209706.
- L-1-Pyrroline-3-hydroxy-5-carboxylate => Hydroxyproline. Hydroxyproline + NADP+ <=> L-1-Pyrroline-3-hydroxy-5-carboxylate + NADPH + H+ (R03293, EC 1.5.1.2). Catalysed by pyrroline-5-carboxylate reductase: 109209706.
- L-4-Hydroxyglutamate semialdehyde => L-erythro-4-Hydroxyglutamate. L-erythro-4-Hydroxyglutamate + NADH + H+ <=> L-4-Hydroxyglutamate semialdehyde + NAD+ + H2O (R05051, EC 1.2.1.88). Catalysed by 1-pyrroline-5-carboxylate dehydrogenase: 109211320.
- L-erythro-4-Hydroxyglutamate => (4R)-4-Hydroxy-2-oxoglutarate. L-erythro-4-Hydroxyglutamate + 2-Oxoglutarate <=> (4R)-4-Hydroxy-2-oxoglutarate + L-Glutamate (R05052, EC 2.6.1.1). Catalysed by aspartate aminotransferase, chloroplastic: 109214188; aspartate aminotransferase, cytoplasmic: 109234188, 109241053; aspartate aminotransferase, mitochondrial: 109225049, 109233753.
- L-1-Pyrroline-3-hydroxy-5-carboxylate => L-erythro-4-Hydroxyglutamate. L-1-Pyrroline-3-hydroxy-5-carboxylate + NAD+ + 2 H2O <=> L-erythro-4-Hydroxyglutamate + NADH + H+ (R04444, EC 1.2.1.88). Catalysed by 1-pyrroline-5-carboxylate dehydrogenase: 109211320.
- L-1-Pyrroline-3-hydroxy-5-carboxylate => L-erythro-4-Hydroxyglutamate. L-1-Pyrroline-3-hydroxy-5-carboxylate + NADP+ + 2 H2O <=> L-erythro-4-Hydroxyglutamate + NADPH + H+ (R04445, EC 1.2.1.88). Catalysed by 1-pyrroline-5-carboxylate dehydrogenase: 109211320.
- Peptide => L-Proline. Peptide + H2O <=> L-Proline + Peptide (R00135, EC 3.4.11.5). Catalysed by proline iminopeptidase: 109223343.

## Modules complete in this genome
- Polyamine biosynthesis, arginine => ornithine => putrescine (M00134)
- Proline biosynthesis, glutamate => proline (M00015)
- Proline degradation, proline => glutamate (M00970)
- Proline metabolism (M00972)
